Creatine biosynthesis in Pavo cristatus

Class: Amine and polyamine biosynthesis. Proteins placed by automatic annotation (unreviewed entries).

Sub-pathway: creatine from L-arginine and glycine
Step 1 of 2: glycine amidinotransferase (EC 2.1.4.1). Genes: ENSPSTG00000015001.1 (A0A8C9LDL9)
  L-arginine + glycine = guanidinoacetate + L-ornithine [RHEA:13201]
